# Secondary metabolism > terpenoids > mevalonate pathway > mevalonate diphosphate decarboxylase

Organism: Marchantia polymorpha
Source: MapMan bin assignment (MapMan store resource 538)

Genes assigned to this bin (1):
- mapoly0007s0128

Identifier: 9.1.1.6
Parent bin: Secondary metabolism > terpenoids > mevalonate pathway
